Toll-Like Receptor Pathway 1 (SMP0120955, PW122218)

Organism: Rattus norvegicus
Category: Protein Pathway / Immunological; Pathogen-Activated Signaling; Gene Regulatory; Cellular Response
Propagated by homology from PW064909

Description:
Toll-like receptors (TLRs) are part of the innate immune system. These receptors recognize pathogen-associated molecular patterns from different microbes. TLR2 recognizes a variety of PAMPs including lipoproteins, peptidoglycans, lipotechoic acids, and mannan. TLR3 recognizes viral double-stranded RNA, small interfering RNAsa, and self-RNAs. TLR4 recognizes lipopolysaccharides. TLR7 recognizes single-stranded RNA. TLR9 recognizes bacterial and viral DNA with unmethylated CpG-DNA motifs. TLRs are synthesized in the endoplasmic reticulum, moved to the Golgi, and then recruited to the cell surface or intracellular compartments. TLRs recruit adaptor molecules such as MYD88, TRIF, TIRAP, or TRAM leading to the activation of transcription factors NF-kappa-B causing innate immune responses. MYD88 is recruited by all TLRs. Adaptor TIRAP recruits MYD88 to cell surface TLRs, including TLR2 and TLR4. TLR signaling molecule IRAK1 activation activates TRAF6 causing the activation of IKK complex then NF-kappa-B and kinases. Activated TRAF6 promotes polyubiquination of TRAF6 and TAK1, TAB1, TAB2 complex. TAK1 activates pathways causing activation of IKK complex and NF-kappa-B and MAPK pathways. The IKK complex phosphorylates and activates IKK-beta. IKK complex also phosphorylates I-kappa-B-alpha allowing dissociation and translocation of NF-kappa-B to the nucleus resulting in proinflammatory gene expression. Activated TAK1 complex also activates p38 and JNK, regulating the activation of AP-1 transcription factors to regulate inflammatory responses. Many transmembrane molecules, such as glycophosphatidylinositol-anchored protein CD14, also regulate TLR signaling pathways.

Reactions and transport:
1. Transport: Nuclear factor NF-kappa-B p105 subunit (Nfkb1) [Nucleus] => Nuclear factor NF-kappa-B p105 subunit (Nfkb1) [Cytoplasm]
2. Transport: Mitogen-activated protein kinase 8 (Mapk8) [Nucleus] => Mitogen-activated protein kinase 8 (Mapk8) [Cytoplasm]

Regulation:
Monocyte differentiation antigen CD14 (Cd14) activates (+) TLR2 MYD88 IRAK Complex (Tlr4, Myd88, Irak2)
I-kappa-B kinase (IKK) complex (Ikbkb, Ikbkg) activates (+) NFKBIA, NFKB1, RELA complex (Rela, Nfkbia, Nfkb1)
NFKBIA, NFKB1, RELA complex (Rela, Nfkbia, Nfkb1) activates (+) NFKBIA with phosphate
Monocyte differentiation antigen CD14 (Cd14) activates (+) TLR4, MD-2, TIRAP, TOLLIP, PKR, MYD88, IRAK complex (Tlr4, Ly96, Tirap, Eif2ak2, Myd88, Tollip, Irak2)
TLR4, MD-2, TIRAP, TOLLIP, PKR, MYD88, IRAK complex (Ly96, Myd88, Tirap, Irak2, Tlr4, Tollip, Eif2ak2) activates (+) TNF receptor-associated factor 6 (Traf6)
TLR2 MYD88 IRAK Complex (Myd88, Irak2, Tlr4) activates (+) TNF receptor-associated factor 6 (Traf6)
TNF receptor-associated factor 6 (Traf6) activates (+) Evolutionarily conserved signaling intermediate in Toll pathway
Evolutionarily conserved signaling intermediate in Toll pathway activates (+) Mitogen-activated protein kinase kinase kinase 1 (Map3k1)
Mitogen-activated protein kinase kinase kinase 1 (Map3k1) activates (+) I-kappa-B kinase (IKK) complex (Ikbkb, Ikbkg)
TNF receptor-associated factor 6 (Traf6) activates (+) Mitogen-activated protein kinase kinase kinase 7 (Map3k7)
Peroxisome proliferator-activated receptor alpha (Ppara) inhibits (-) Nuclear factor NF-kappa-B p105 subunit (Nfkb1)
TLR9, MYD88, IRAK (Igfals, Myd88, Irak2) activates (+) TNF receptor-associated factor 6 (Traf6)
TLR3, MYD88, IRAK (Igfals, Myd88, Irak2) activates (+) TNF receptor-associated factor 6 (Traf6)
TLR7, MYD88, IRAK (Myd88, Irak2, Tlr4) activates (+) TNF receptor-associated factor 6 (Traf6)
TNF receptor-associated factor 6 (Traf6) activates (+) TGF-beta-activated kinase 1 and MAP3K7-binding protein 2 (Tab2)
TNF receptor-associated factor 6 (Traf6) activates (+) TGF-beta activated kinase 1/MAP3K7 binding protein 1
Mitogen-activated protein kinase kinase kinase 1 (Map3k1) activates (+) Dual specificity mitogen-activated protein kinase kinase 4 + Phosphate
MEK3-MEK6 activates (+) Mitogen-activated protein kinase 14 (Mapk14)
Dual specificity mitogen-activated protein kinase kinase 4 + Phosphate activates (+) Mitogen-activated protein kinase 8 (Mapk8)
Mitogen-activated protein kinase 14 (Mapk14) activates (+) ELK1, c-FOS, c-JUN complex (Elk1, Fos, Jun)
Mitogen-activated protein kinase kinase kinase 7 (Map3k7) activates (+) Mitogen-activated protein kinase kinase kinase 14
Mitogen-activated protein kinase kinase kinase 14 activates (+) I-kappa-B kinase (IKK) complex (Ikbkb, Ikbkg)
TGF-beta activated kinase 1/MAP3K7 binding protein 1 activates (+) MEK3-MEK6
TGF-beta-activated kinase 1 and MAP3K7-binding protein 2 (Tab2) activates (+) Dual specificity mitogen-activated protein kinase kinase 4

Proteins:
RCG59826; TNF receptor-associated factor 6 (Traf6, B5DF45); Proto-oncogene c-Fos (Fos, Q4FDN1); Toll-like receptor 4 (Tlr4, Q9QX05); RELA (Rela, Q7TQN4); ETS domain-containing protein Elk-1 (Elk1, A4GTP4); Interferon-induced, double-stranded RNA-activated protein kinase (Eif2ak2, Q63184); Peroxisome proliferator-activated receptor alpha (Ppara, P37230); TGF-beta-activated kinase 1 and MAP3K7-binding protein 2 (Tab2, Q5U303); Mitogen-activated protein kinase kinase kinase 7 (Map3k7, P0C8E4); NF-kappa-B essential modulator (Ikbkg, Q6TMG5); Evolutionarily conserved signaling intermediate in Toll pathway, mitochondrial (Ecsit, Q5XIC2); Mitogen-activated protein kinase kinase kinase 1 (Map3k1, Q62925); Interleukin-1 receptor-associated kinase-like 2 (Irak2, Q4QQS0); Myeloid differentiation primary response protein MyD88 (Myd88, Q4QRC0); Dual specificity mitogen-activated protein kinase kinase 7 (Map2k7, Q4KSH7); MD2 (Ly96, Q56DL5); Toll-interacting protein (Tollip, A2RUW1); Mitogen-activated protein kinase 8 (Mapk8, P49185); Monocyte differentiation antigen CD14 (Cd14, Q6GT04); Transcription factor AP-1 (Jun, P17325); Inhibitor of nuclear factor kappa-B kinase subunit beta (Ikbkb, Q9QY78); Insulin-like growth factor-binding protein complex acid labile subunit (Igfals, P35859); Mitogen-activated protein kinase 14 (Mapk14, Q99MG4); NF-kappa-B inhibitor alpha (Nfkbia, B2RYS5); Nuclear factor NF-kappa-B p105 subunit (Nfkb1, Q63369); RCG22794, isoform CRA_a (Tirap, D3ZXA5)

References:
PMID 8161377, PMID 22673903, PMID 8177321, PMID 9516415, PMID 11121042, PMID 8598386, PMID 9201265, PMID 9784508, PMID 10430608, PMID 15489334, PMID 22982022, PMID 8643568, PMID 11784851, PMID 17761173